Phenylpropanoid biosynthesis, initial reactions

Organism: Oryza sativa aus subgroup
Source: Plant Reactome R-OKA-1119582; GO: coumarin biosynthetic process (GO:0009805)

Inferred computationally, by protein orthology, from the curated rice pathway; names of forms and residue numbers follow that pathway's proteins.

Parent pathway: Secondary metabolism

Steps:

1. Phenylalanine ammonia-lyase
Reaction: L-Phe => NH3 + trans-cinnamate
Takes place in: cytosol
Catalysed by: Homologues of phenylalanine ammonia-lyase (LOC_OS04G43760.1), phenylalanine ammonia-lyase activity (EC 4.3.1.24)
Where:
  L-Phe = L-phenylalanine zwitterion
  trans-cinnamate = trans-cinnamic acid
  Homologues of phenylalanine ammonia-lyase (LOC_OS04G43760.1) = any of Os02t0626600-00, Os11t0708900-00
Follows, from another pathway: aromatic amino acid transferase (in Phenylalanine biosynthesis I)

Participating genes (2): Os02t0626600-00, Os11t0708900-00